A KEGG organism pathway
Organism: Brucella microti (Prokaryotes > Bacteria > Alphaproteobacteria > Brucella)
The steps and any description are KEGG's general ones. This genome's genes are matched to them by orthology.

Reaction sequence 1:
1) Pyruvate + Thiamin diphosphate => 2-(alpha-Hydroxyethyl)thiamine diphosphate. Pyruvate + Thiamin diphosphate <=> 2-(alpha-Hydroxyethyl)thiamine diphosphate + CO2 (R00014, EC 1.2.4.1). Catalysed by pyruvate dehydrogenase E1 component subunit alpha: pdhA (BMI_I1141); pyruvate dehydrogenase E1 component subunit beta: pdhB (BMI_I1140).
2) 2-(alpha-Hydroxyethyl)thiamine diphosphate + Enzyme N6-(lipoyl)lysine <=> [Dihydrolipoyllysine-residue acetyltransferase] S-acetyldihydrolipoyllysine + Thiamin diphosphate (R03270, EC 1.2.4.1). Catalysed by pyruvate dehydrogenase E1 component subunit alpha: pdhA; pyruvate dehydrogenase E1 component subunit beta: pdhB.
3) [Dihydrolipoyllysine-residue acetyltransferase] S-acetyldihydrolipoyllysine <=> Acetyl-CoA + Enzyme N6-(dihydrolipoyl)lysine. Acetyl-CoA + Enzyme N6-(dihydrolipoyl)lysine <=> CoA + [Dihydrolipoyllysine-residue acetyltransferase] S-acetyldihydrolipoyllysine (R02569, EC 2.3.1.12). Catalysed by pyruvate dehydrogenase E2 component (dihydrolipoyllysine-residue acetyltransferase): BMI_II33.
- Alternative to steps 1-3: Pyruvate => Acetyl-CoA. Pyruvate + CoA + NAD+ <=> Acetyl-CoA + CO2 + NADH + H+ (R00209, EC 1.2.1.104). Catalysed by pyruvate dehydrogenase E1 component subunit alpha: pdhA; pyruvate dehydrogenase E1 component subunit beta: pdhB; dihydrolipoyl dehydrogenase: lpdA-1 (BMI_I1138), lpdA-2 (BMI_I1940), lpdA-3 (BMI_II521); pyruvate dehydrogenase E2 component (dihydrolipoyllysine-residue acetyltransferase): BMI_II33.
4) Enzyme N6-(dihydrolipoyl)lysine <=> Enzyme N6-(lipoyl)lysine. Enzyme N6-(dihydrolipoyl)lysine + NAD+ <=> Enzyme N6-(lipoyl)lysine + NADH + H+ (R07618, EC 1.8.1.4). Catalysed by dihydrolipoyl dehydrogenase: lpdA-1, lpdA-2, lpdA-3.

Reaction sequence 2:
1) (S)-Malate <=> Pyruvate + CO2. (S)-Malate + NADP+ <=> Pyruvate + CO2 + NADPH + H+ (R00216, EC 1.1.1.40). Catalysed by malate dehydrogenase (oxaloacetate-decarboxylating)(NADP+): maeB (BMI_I1020), BMI_I149.
2) Pyruvate <=> Phosphoenolpyruvate. ATP + Pyruvate + Orthophosphate <=> AMP + Phosphoenolpyruvate + Diphosphate (R00206, EC 2.7.9.1). Catalysed by pyruvate, orthophosphate dikinase: ppdK (BMI_I502).

Further reactions:
- Acetyl phosphate <=> Acetate. ATP + Acetate <=> ADP + Acetyl phosphate (R00315, EC 2.7.2.1). Catalysed by acetate kinase: ackA (BMI_II383).
- Oxaloacetate <=> (S)-Malate. (S)-Malate + NAD+ <=> Oxaloacetate + NADH + H+ (R00342, EC 1.1.1.37). Catalysed by malate dehydrogenase: mdh (BMI_I1949).
- Phosphoenolpyruvate => Pyruvate. ATP + Pyruvate <=> ADP + Phosphoenolpyruvate (R00200, EC 2.7.1.40). Catalysed by pyruvate kinase: pyk (BMI_I1767).
- Acetate <=> Acetyl adenylate. ATP + Acetate <=> Diphosphate + Acetyl adenylate (R00316, EC 6.2.1.1). Catalysed by acetyl-CoA synthetase: BMI_I1827, BMI_II447.
- Acetyl adenylate <=> Acetyl-CoA. Acetyl adenylate + CoA <=> AMP + Acetyl-CoA (R00236, EC 6.2.1.1). Catalysed by acetyl-CoA synthetase: BMI_I1827, BMI_II447.
- Acetyl-CoA => Acetoacetyl-CoA. 2 Acetyl-CoA <=> CoA + Acetoacetyl-CoA (R00238, EC 2.3.1.9). Catalysed by acetyl-CoA C-acetyltransferase: phbA-1 (BMI_I1790), phbA-2 (BMI_II445), BMI_II788.
- Acetyl-CoA => (S)-Malate. (S)-Malate + CoA <=> Acetyl-CoA + H2O + Glyoxylate (R00472, EC 2.3.3.9). Catalysed by malate synthase: glcB (BMI_I1669).
- Pyruvate => Oxaloacetate. ATP + Pyruvate + HCO3- <=> ADP + Orthophosphate + Oxaloacetate (R00344, EC 6.4.1.1). Catalysed by pyruvate carboxylase: pyc (BMI_I1799).
- Acetate <=> Acetyl-CoA. Succinyl-CoA + Acetate <=> Acetyl-CoA + Succinate (R10343, EC 2.8.3.18). Catalysed by succinyl-CoA:acetate CoA-transferase: BMI_I1063.
- Acetyl-CoA => Malonyl-CoA. ATP + Acetyl-CoA + HCO3- <=> ADP + Orthophosphate + Malonyl-CoA (R00742, EC 6.4.1.2). Catalysed by acetyl-CoA carboxylase, biotin carboxylase subunit: accC (BMI_I905); acetyl-CoA carboxylase carboxyl transferase subunit alpha: accA (BMI_I2053); acetyl-CoA carboxylase carboxyl transferase subunit beta: accD (BMI_I2129); acetyl-CoA carboxylase biotin carboxyl carrier protein: accB (BMI_I906).
- Acetyl-CoA <=> Acetate. Acetyl-CoA + Propanoate <=> Acetate + Propanoyl-CoA (R00928, EC 2.8.3.1). Catalysed by propionate CoA-transferase: BMI_I2069.
- Acetyl-CoA => alpha-Isopropylmalate. alpha-Isopropylmalate + CoA <=> Acetyl-CoA + 3-Methyl-2-oxobutanoic acid + H2O (R01213, EC 2.3.3.13). Catalysed by 2-isopropylmalate synthase: leuA (BMI_I1580), BMI_I675.
- (R)-Lactate => Pyruvate. (R)-Lactate + 2 Ferricytochrome c <=> Pyruvate + 2 Ferrocytochrome c + 2 H+ (R00197, EC 1.1.2.4). Catalysed by D-lactate dehydrogenase (cytochrome): BMI_I1422.
- Oxaloacetate <=> Phosphoenolpyruvate. ATP + Oxaloacetate <=> ADP + Phosphoenolpyruvate + CO2 (R00341, EC 4.1.1.49). Catalysed by phosphoenolpyruvate carboxykinase (ATP): pckA (BMI_I2111).
- Phosphoenolpyruvate => Pyruvate. Nucleoside triphosphate + Pyruvate <=> NDP + Phosphoenolpyruvate (R02320, EC 2.7.1.40). Catalysed by pyruvate kinase: pyk.
- (S)-Malate <=> Fumarate. (S)-Malate <=> Fumarate + H2O (R01082, EC 4.2.1.2). Catalysed by fumarate hydratase, class I: fumB (BMI_I959); fumarate hydratase, class II: fumC (BMI_II189).
- (S)-Lactate => Pyruvate. (S)-Lactate + 2 Ferricytochrome c <=> Pyruvate + 2 Ferrocytochrome c + 2 H+ (R00196, EC 1.1.2.3). Catalysed by L-lactate dehydrogenase (cytochrome): lldD (BMI_II914).
- Acetaldehyde <=> Acetate. Acetaldehyde + NAD+ + H2O <=> Acetate + NADH + H+ (R00710, EC 1.2.1.3). Catalysed by aldehyde dehydrogenase (NAD+): BMI_II1007, BMI_II669.
- Acetaldehyde <=> Acetate. Acetaldehyde + NADP+ + H2O <=> Acetate + NADPH + H+ (R00711, EC 1.2.1.-). Catalysed by aldehyde dehydrogenase: BMI_I206.
- Ethanol <=> Acetaldehyde. Ethanol + NAD+ <=> Acetaldehyde + NADH + H+ (R00754, EC 1.1.1.1). Catalysed by S-(hydroxymethyl)glutathione dehydrogenase / alcohol dehydrogenase: BMI_I133; alcohol dehydrogenase, propanol-preferring: BMI_I1066, BMI_I207.
- (R)-S-Lactoylglutathione => (R)-Lactate. (R)-S-Lactoylglutathione + H2O <=> Glutathione + (R)-Lactate (R01736, EC 3.1.2.6). Catalysed by hydroxyacylglutathione hydrolase: BMI_I1531, gloB (BMI_I1958).
- (R)-Lactaldehyde <=> Methylglyoxal. (R)-Lactaldehyde + NAD+ <=> Methylglyoxal + NADH + H+ (R02527, EC 1.1.1.79). Catalysed by glyoxylate/hydroxypyruvate reductase: BMI_I5.
- (R)-S-Lactoylglutathione <=> Methylglyoxal. (R)-S-Lactoylglutathione <=> Glutathione + Methylglyoxal (R02530, EC 4.4.1.5). Catalysed by lactoylglutathione lyase: gloA (BMI_I1279), BMI_I59.

Compounds on the reference map, across all species:
Pyruvate; Acetyl-CoA; Acetate; Oxaloacetate; Succinate; Formate; Thiamin diphosphate; Phosphoenolpyruvate; Malonyl-CoA; Acetaldehyde; Fumarate; (S)-Malate; (S)-Lactate; Acetyl phosphate; (R)-Lactate; Acetoacetyl-CoA; (S)-Lactaldehyde; Ethanol; Methylglyoxal; (R)-Lactaldehyde; (R)-2-Hydroxybutane-1,2,4-tricarboxylate; (R)-2-Ethylmalate; alpha-Isopropylmalate; Acetylenedicarboxylate; (R)-S-Lactoylglutathione; 2-Hydroxyethylenedicarboxylate; 2-(alpha-Hydroxyethyl)thiamine diphosphate; Acetyl adenylate; 2-Propylmalate; Enzyme N6-(lipoyl)lysine; Enzyme N6-(dihydrolipoyl)lysine; [Dihydrolipoyllysine-residue acetyltransferase] S-acetyldihydrolipoyllysine

Name of this pathway: Pyruvate metabolism - Brucella microti
KEGG pathway bmr00620
Class: Metabolism > Carbohydrate metabolism

Modules complete in this genome:
- Pyruvate oxidation, pyruvate => acetyl-CoA (M00307)
- CAM (Crassulacean acid metabolism), light (M00169)

Related pathways:
- Glycolysis / Gluconeogenesis; Citrate cycle (TCA cycle); Fatty acid biosynthesis; Alanine, aspartate and glutamate metabolism; Glycine, serine and threonine metabolism; Valine, leucine and isoleucine biosynthesis; Lysine biosynthesis; Glyoxylate and dicarboxylate metabolism; Propanoate metabolism; Butanoate metabolism; Nicotinate and nicotinamide metabolism
